Organism: Secale cereale
Source: MapMan bin assignment (PLAZA 5.0) (part 1 of 2)

EC_1 oxidoreductases (1000):
GWHGASIY000002, GWHGASIY000099, GWHGASIY000127, GWHGASIY000218, GWHGASIY000224, GWHGASIY000225, GWHGASIY000237, GWHGASIY000453, GWHGASIY000476, GWHGASIY000518, GWHGASIY000719, GWHGASIY000745, GWHGASIY000775, GWHGASIY000972, GWHGASIY001056, GWHGASIY001098, GWHGASIY001385, GWHGASIY001387, GWHGASIY001421, GWHGASIY001453, GWHGASIY001536, GWHGASIY001560, GWHGASIY001705, GWHGASIY001738, GWHGASIY001749,
GWHGASIY002141, GWHGASIY002148, GWHGASIY002177, GWHGASIY002181, GWHGASIY002182, GWHGASIY002196, GWHGASIY002199, GWHGASIY002200, GWHGASIY002304, GWHGASIY002306, GWHGASIY002317, GWHGASIY002447, GWHGASIY002452, GWHGASIY002657, GWHGASIY002684, GWHGASIY002690, GWHGASIY002742, GWHGASIY002747, GWHGASIY002757, GWHGASIY002861, GWHGASIY002915, GWHGASIY003187, GWHGASIY003224, GWHGASIY003268, GWHGASIY003285,
GWHGASIY003349, GWHGASIY003350, GWHGASIY003354, GWHGASIY003477, GWHGASIY003506, GWHGASIY003520, GWHGASIY003574, GWHGASIY003683, GWHGASIY003684, GWHGASIY003686, GWHGASIY003687, GWHGASIY003694, GWHGASIY003819, GWHGASIY003962, GWHGASIY003971, GWHGASIY004295, GWHGASIY004349, GWHGASIY004350, GWHGASIY004354, GWHGASIY004355, GWHGASIY004470, GWHGASIY004544, GWHGASIY004629, GWHGASIY004728, GWHGASIY004800,
GWHGASIY004888, GWHGASIY004889, GWHGASIY004890, GWHGASIY004891, GWHGASIY004900, GWHGASIY004905, GWHGASIY004993, GWHGASIY005092, GWHGASIY005096, GWHGASIY005154, GWHGASIY005364, GWHGASIY005400, GWHGASIY005428, GWHGASIY005560, GWHGASIY005649, GWHGASIY005702, GWHGASIY005703, GWHGASIY005708, GWHGASIY005714, GWHGASIY005834, GWHGASIY005836, GWHGASIY005840, GWHGASIY005849, GWHGASIY005850, GWHGASIY005851,
GWHGASIY005874, GWHGASIY005875, GWHGASIY005882, GWHGASIY005892, GWHGASIY005913, GWHGASIY005914, GWHGASIY005961, GWHGASIY005970, GWHGASIY006038, GWHGASIY006055, GWHGASIY006169, GWHGASIY006171, GWHGASIY006205, GWHGASIY006206, GWHGASIY006207, GWHGASIY006208, GWHGASIY006220, GWHGASIY006221, GWHGASIY006236, GWHGASIY006237, GWHGASIY006246, GWHGASIY006249, GWHGASIY006292, GWHGASIY006415, GWHGASIY006417,
GWHGASIY006647, GWHGASIY006720, GWHGASIY006765, GWHGASIY006786, GWHGASIY006788, GWHGASIY006796, GWHGASIY006806, GWHGASIY006820, GWHGASIY006821, GWHGASIY007021, GWHGASIY007091, GWHGASIY007141, GWHGASIY007144, GWHGASIY007145, GWHGASIY007310, GWHGASIY007992, GWHGASIY008009, GWHGASIY008364, GWHGASIY008385, GWHGASIY008525, GWHGASIY008843, GWHGASIY008901, GWHGASIY008903, GWHGASIY009010, GWHGASIY009011,
GWHGASIY009016, GWHGASIY009073, GWHGASIY009074, GWHGASIY009077, GWHGASIY009078, GWHGASIY009079, GWHGASIY009080, GWHGASIY009258, GWHGASIY009273, GWHGASIY009281, GWHGASIY009317, GWHGASIY009329, GWHGASIY009336, GWHGASIY009337, GWHGASIY009346, GWHGASIY009431, GWHGASIY009432, GWHGASIY009450, GWHGASIY009505, GWHGASIY009523, GWHGASIY009527, GWHGASIY009603, GWHGASIY009629, GWHGASIY009639, GWHGASIY009678,
GWHGASIY009679, GWHGASIY009707, GWHGASIY009814, GWHGASIY009815, GWHGASIY009816, GWHGASIY009817, GWHGASIY009818, GWHGASIY009851, GWHGASIY009868, GWHGASIY009896, GWHGASIY010004, GWHGASIY010105, GWHGASIY010202, GWHGASIY010236, GWHGASIY010268, GWHGASIY010269, GWHGASIY010285, GWHGASIY010457, GWHGASIY010479, GWHGASIY010487, GWHGASIY010501, GWHGASIY010503, GWHGASIY010565, GWHGASIY010627, GWHGASIY010664,
GWHGASIY010741, GWHGASIY010764, GWHGASIY010890, GWHGASIY011187, GWHGASIY011271, GWHGASIY011272, GWHGASIY011273, GWHGASIY011389, GWHGASIY011400, GWHGASIY011406, GWHGASIY011433, GWHGASIY011513, GWHGASIY011532, GWHGASIY011570, GWHGASIY011585, GWHGASIY011591, GWHGASIY011595, GWHGASIY011677, GWHGASIY011703, GWHGASIY011731, GWHGASIY011819, GWHGASIY011820, GWHGASIY011842, GWHGASIY011947, GWHGASIY012051,
GWHGASIY012052, GWHGASIY012072, GWHGASIY012109, GWHGASIY012240, GWHGASIY012303, GWHGASIY012304, GWHGASIY012330, GWHGASIY012362, GWHGASIY012380, GWHGASIY012418, GWHGASIY012592, GWHGASIY012647, GWHGASIY012861, GWHGASIY012869, GWHGASIY012953, GWHGASIY012957, GWHGASIY012958, GWHGASIY012968, GWHGASIY013033, GWHGASIY013175, GWHGASIY013176, GWHGASIY013180, GWHGASIY013181, GWHGASIY013183, GWHGASIY013189,
GWHGASIY013209, GWHGASIY013220, GWHGASIY013221, GWHGASIY013222, GWHGASIY013229, GWHGASIY013230, GWHGASIY013295, GWHGASIY013296, GWHGASIY013304, GWHGASIY013305, GWHGASIY013310, GWHGASIY013406, GWHGASIY013408, GWHGASIY013409, GWHGASIY013410, GWHGASIY013444, GWHGASIY013445, GWHGASIY013459, GWHGASIY013460, GWHGASIY013510, GWHGASIY013638, GWHGASIY013748, GWHGASIY013749, GWHGASIY013751, GWHGASIY013754,
GWHGASIY013764, GWHGASIY013765, GWHGASIY013766, GWHGASIY013774, GWHGASIY013898, GWHGASIY014257, GWHGASIY014456, GWHGASIY014457, GWHGASIY014458, GWHGASIY014553, GWHGASIY014589, GWHGASIY014619, GWHGASIY015121, GWHGASIY015183, GWHGASIY015240, GWHGASIY015241, GWHGASIY015242, GWHGASIY015261, GWHGASIY015270, GWHGASIY015380, GWHGASIY015817, GWHGASIY015833, GWHGASIY016209, GWHGASIY016297, GWHGASIY016298,
GWHGASIY016299, GWHGASIY016385, GWHGASIY016386, GWHGASIY016441, GWHGASIY016512, GWHGASIY016534, GWHGASIY016642, GWHGASIY016657, GWHGASIY016658, GWHGASIY016723, GWHGASIY016766, GWHGASIY016769, GWHGASIY017020, GWHGASIY017021, GWHGASIY017082, GWHGASIY017083, GWHGASIY017104, GWHGASIY017108, GWHGASIY017110, GWHGASIY017226, GWHGASIY017244, GWHGASIY017295, GWHGASIY017341, GWHGASIY017343, GWHGASIY017346,
GWHGASIY017413, GWHGASIY017452, GWHGASIY017751, GWHGASIY017752, GWHGASIY017801, GWHGASIY017803, GWHGASIY017807, GWHGASIY017912, GWHGASIY017913, GWHGASIY018059, GWHGASIY018202, GWHGASIY018207, GWHGASIY018209, GWHGASIY018210, GWHGASIY018224, GWHGASIY018238, GWHGASIY018413, GWHGASIY018424, GWHGASIY018428, GWHGASIY018432, GWHGASIY018433, GWHGASIY018852, GWHGASIY018900, GWHGASIY019074, GWHGASIY019131,
GWHGASIY019434, GWHGASIY019512, GWHGASIY019848, GWHGASIY020286, GWHGASIY020300, GWHGASIY020305, GWHGASIY020399, GWHGASIY020486, GWHGASIY020573, GWHGASIY020611, GWHGASIY020655, GWHGASIY020689, GWHGASIY020704, GWHGASIY020789, GWHGASIY020827, GWHGASIY020898, GWHGASIY021033, GWHGASIY021034, GWHGASIY021035, GWHGASIY021038, GWHGASIY021039, GWHGASIY021040, GWHGASIY021079, GWHGASIY021306, GWHGASIY021311,
GWHGASIY021312, GWHGASIY021315, GWHGASIY021424, GWHGASIY021425, GWHGASIY021426, GWHGASIY021428, GWHGASIY021429, GWHGASIY021431, GWHGASIY021437, GWHGASIY021443, GWHGASIY021444, GWHGASIY021445, GWHGASIY021446, GWHGASIY021447, GWHGASIY021448, GWHGASIY021449, GWHGASIY021450, GWHGASIY021451, GWHGASIY021478, GWHGASIY021479, GWHGASIY021487, GWHGASIY021496, GWHGASIY021520, GWHGASIY021521, GWHGASIY021543,
GWHGASIY021547, GWHGASIY021586, GWHGASIY021628, GWHGASIY021655, GWHGASIY021731, GWHGASIY021748, GWHGASIY021782, GWHGASIY021821, GWHGASIY021822, GWHGASIY021827, GWHGASIY021829, GWHGASIY021833, GWHGASIY021844, GWHGASIY021871, GWHGASIY021880, GWHGASIY021918, GWHGASIY021945, GWHGASIY021947, GWHGASIY021952, GWHGASIY021954, GWHGASIY021957, GWHGASIY022012, GWHGASIY022072, GWHGASIY022141, GWHGASIY022142,
GWHGASIY022170, GWHGASIY022230, GWHGASIY022282, GWHGASIY022283, GWHGASIY022396, GWHGASIY022398, GWHGASIY022400, GWHGASIY022486, GWHGASIY022498, GWHGASIY022525, GWHGASIY022544, GWHGASIY022548, GWHGASIY022549, GWHGASIY022552, GWHGASIY022553, GWHGASIY022561, GWHGASIY022569, GWHGASIY022573, GWHGASIY022574, GWHGASIY022615, GWHGASIY022643, GWHGASIY022667, GWHGASIY022668, GWHGASIY022669, GWHGASIY022670,
GWHGASIY022676, GWHGASIY022681, GWHGASIY022732, GWHGASIY022733, GWHGASIY022838, GWHGASIY022963, GWHGASIY022964, GWHGASIY022965, GWHGASIY023024, GWHGASIY023100, GWHGASIY023102, GWHGASIY023117, GWHGASIY023124, GWHGASIY023167, GWHGASIY023398, GWHGASIY023400, GWHGASIY023417, GWHGASIY023426, GWHGASIY023463, GWHGASIY023469, GWHGASIY023470, GWHGASIY023541, GWHGASIY023559, GWHGASIY023566, GWHGASIY023591,
GWHGASIY023593, GWHGASIY023760, GWHGASIY023812, GWHGASIY023843, GWHGASIY023875, GWHGASIY023923, GWHGASIY023981, GWHGASIY023985, GWHGASIY023990, GWHGASIY023994, GWHGASIY024043, GWHGASIY024109, GWHGASIY024202, GWHGASIY024331, GWHGASIY024333, GWHGASIY024342, GWHGASIY024453, GWHGASIY024548, GWHGASIY024622, GWHGASIY024719, GWHGASIY024720, GWHGASIY024721, GWHGASIY024722, GWHGASIY024914, GWHGASIY025218,
GWHGASIY025379, GWHGASIY025531, GWHGASIY025583, GWHGASIY025789, GWHGASIY025825, GWHGASIY025841, GWHGASIY025984, GWHGASIY025985, GWHGASIY026090, GWHGASIY026105, GWHGASIY026136, GWHGASIY026143, GWHGASIY026174, GWHGASIY026175, GWHGASIY026176, GWHGASIY026181, GWHGASIY026364, GWHGASIY026365, GWHGASIY026380, GWHGASIY026381, GWHGASIY026510, GWHGASIY026597, GWHGASIY026598, GWHGASIY026635, GWHGASIY026639,
GWHGASIY026794, GWHGASIY026847, GWHGASIY026852, GWHGASIY026894, GWHGASIY026958, GWHGASIY027010, GWHGASIY027024, GWHGASIY027076, GWHGASIY027077, GWHGASIY027079, GWHGASIY027080, GWHGASIY027089, GWHGASIY027111, GWHGASIY027114, GWHGASIY027124, GWHGASIY027248, GWHGASIY027250, GWHGASIY027251, GWHGASIY027405, GWHGASIY027416, GWHGASIY027417, GWHGASIY027420, GWHGASIY027488, GWHGASIY027520, GWHGASIY027521,
GWHGASIY027551, GWHGASIY027552, GWHGASIY027578, GWHGASIY027723, GWHGASIY027724, GWHGASIY027855, GWHGASIY027858, GWHGASIY027889, GWHGASIY027948, GWHGASIY027955, GWHGASIY028058, GWHGASIY028137, GWHGASIY028138, GWHGASIY028139, GWHGASIY028213, GWHGASIY028254, GWHGASIY028290, GWHGASIY028315, GWHGASIY028316, GWHGASIY028317, GWHGASIY028318, GWHGASIY028336, GWHGASIY028378, GWHGASIY028566, GWHGASIY028585,
GWHGASIY028593, GWHGASIY028701, GWHGASIY028722, GWHGASIY028737, GWHGASIY028929, GWHGASIY029118, GWHGASIY029255, GWHGASIY029256, GWHGASIY029257, GWHGASIY029260, GWHGASIY029261, GWHGASIY029262, GWHGASIY029337, GWHGASIY029409, GWHGASIY029481, GWHGASIY029564, GWHGASIY029586, GWHGASIY029644, GWHGASIY029663, GWHGASIY029676, GWHGASIY029966, GWHGASIY029967, GWHGASIY029968, GWHGASIY030130, GWHGASIY030211,
GWHGASIY030280, GWHGASIY030281, GWHGASIY030282, GWHGASIY030286, GWHGASIY030307, GWHGASIY030346, GWHGASIY030405, GWHGASIY030407, GWHGASIY030427, GWHGASIY030428, GWHGASIY030434, GWHGASIY030436, GWHGASIY030438, GWHGASIY030473, GWHGASIY030479, GWHGASIY030487, GWHGASIY030539, GWHGASIY030540, GWHGASIY030548, GWHGASIY030575, GWHGASIY030685, GWHGASIY030725, GWHGASIY030736, GWHGASIY030849, GWHGASIY030864,
GWHGASIY030926, GWHGASIY031114, GWHGASIY031179, GWHGASIY031229, GWHGASIY031306, GWHGASIY031364, GWHGASIY031671, GWHGASIY031672, GWHGASIY031678, GWHGASIY031679, GWHGASIY031681, GWHGASIY031697, GWHGASIY031720, GWHGASIY031816, GWHGASIY031916, GWHGASIY032041, GWHGASIY032107, GWHGASIY032135, GWHGASIY032136, GWHGASIY032231, GWHGASIY032270, GWHGASIY032274, GWHGASIY032327, GWHGASIY032356, GWHGASIY032441,
GWHGASIY032460, GWHGASIY032565, GWHGASIY032566, GWHGASIY032612, GWHGASIY032669, GWHGASIY032679, GWHGASIY032720, GWHGASIY032798, GWHGASIY032834, GWHGASIY032848, GWHGASIY032907, GWHGASIY032944, GWHGASIY032948, GWHGASIY033065, GWHGASIY033173, GWHGASIY033223, GWHGASIY033263, GWHGASIY033370, GWHGASIY033391, GWHGASIY033412, GWHGASIY033439, GWHGASIY033465, GWHGASIY033676, GWHGASIY033966, GWHGASIY033967,
GWHGASIY033969, GWHGASIY033970, GWHGASIY033972, GWHGASIY033973, GWHGASIY033974, GWHGASIY033977, GWHGASIY034027, GWHGASIY034126, GWHGASIY034133, GWHGASIY034139, GWHGASIY034158, GWHGASIY034159, GWHGASIY034160, GWHGASIY034162, GWHGASIY034163, GWHGASIY034164, GWHGASIY034165, GWHGASIY034166, GWHGASIY034182, GWHGASIY034236, GWHGASIY034252, GWHGASIY034253, GWHGASIY034255, GWHGASIY034256, GWHGASIY034348,
GWHGASIY034391, GWHGASIY034448, GWHGASIY034487, GWHGASIY034489, GWHGASIY034490, GWHGASIY034638, GWHGASIY034640, GWHGASIY034646, GWHGASIY034649, GWHGASIY034706, GWHGASIY034708, GWHGASIY034934, GWHGASIY034937, GWHGASIY034938, GWHGASIY034965, GWHGASIY034967, GWHGASIY034992, GWHGASIY035013, GWHGASIY035041, GWHGASIY035045, GWHGASIY035053, GWHGASIY035055, GWHGASIY035070, GWHGASIY035244, GWHGASIY035245,
GWHGASIY035377, GWHGASIY035417, GWHGASIY035450, GWHGASIY035451, GWHGASIY035452, GWHGASIY035453, GWHGASIY035484, GWHGASIY035492, GWHGASIY035536, GWHGASIY035634, GWHGASIY035636, GWHGASIY035642, GWHGASIY035652, GWHGASIY035671, GWHGASIY035672, GWHGASIY035687, GWHGASIY035746, GWHGASIY035748, GWHGASIY035839, GWHGASIY035916, GWHGASIY035993, GWHGASIY036147, GWHGASIY036181, GWHGASIY036184, GWHGASIY036200,
GWHGASIY036203, GWHGASIY036206, GWHGASIY036259, GWHGASIY036310, GWHGASIY036314, GWHGASIY036361, GWHGASIY036440, GWHGASIY036469, GWHGASIY036471, GWHGASIY036472, GWHGASIY036477, GWHGASIY036479, GWHGASIY036482, GWHGASIY036486, GWHGASIY036525, GWHGASIY036579, GWHGASIY036581, GWHGASIY036628, GWHGASIY036631, GWHGASIY036638, GWHGASIY036700, GWHGASIY036860, GWHGASIY036898, GWHGASIY036900, GWHGASIY036931,
GWHGASIY036942, GWHGASIY036945, GWHGASIY036946, GWHGASIY037012, GWHGASIY037069, GWHGASIY037111, GWHGASIY037131, GWHGASIY037132, GWHGASIY037134, GWHGASIY037135, GWHGASIY037136, GWHGASIY037259, GWHGASIY037264, GWHGASIY037265, GWHGASIY037266, GWHGASIY037267, GWHGASIY037346, GWHGASIY037347, GWHGASIY037386, GWHGASIY037396, GWHGASIY037476, GWHGASIY037495, GWHGASIY037515, GWHGASIY037636, GWHGASIY037641,
GWHGASIY037694, GWHGASIY037727, GWHGASIY037835, GWHGASIY037884, GWHGASIY038066, GWHGASIY038222, GWHGASIY038223, GWHGASIY038376, GWHGASIY038394, GWHGASIY038481, GWHGASIY038520, GWHGASIY038522, GWHGASIY038558, GWHGASIY038613, GWHGASIY038708, GWHGASIY038763, GWHGASIY038991, GWHGASIY038992, GWHGASIY039019, GWHGASIY039078, GWHGASIY039082, GWHGASIY039100, GWHGASIY039143, GWHGASIY039249, GWHGASIY039260,
GWHGASIY039274, GWHGASIY039396, GWHGASIY039406, GWHGASIY039585, GWHGASIY039668, GWHGASIY039783, GWHGASIY039866, GWHGASIY039901, GWHGASIY039912, GWHGASIY039916, GWHGASIY039929, GWHGASIY040000, GWHGASIY040001, GWHGASIY040002, GWHGASIY040003, GWHGASIY040050, GWHGASIY040051, GWHGASIY040080, GWHGASIY040115, GWHGASIY040116, GWHGASIY040117, GWHGASIY040123, GWHGASIY040131, GWHGASIY040132, GWHGASIY040233,
GWHGASIY040385, GWHGASIY040405, GWHGASIY040416, GWHGASIY040486, GWHGASIY040584, GWHGASIY040656, GWHGASIY040676, GWHGASIY040974, GWHGASIY041009, GWHGASIY041083, GWHGASIY041089, GWHGASIY041196, GWHGASIY041268, GWHGASIY041498, GWHGASIY041521, GWHGASIY041537, GWHGASIY041543, GWHGASIY041548, GWHGASIY041549, GWHGASIY041550, GWHGASIY041551, GWHGASIY041554, GWHGASIY041596, GWHGASIY041598, GWHGASIY041622,
GWHGASIY041624, GWHGASIY041625, GWHGASIY041627, GWHGASIY041628, GWHGASIY041629, GWHGASIY041630, GWHGASIY041631, GWHGASIY041632, GWHGASIY041633, GWHGASIY041634, GWHGASIY041677, GWHGASIY041678, GWHGASIY041688, GWHGASIY041692, GWHGASIY041693, GWHGASIY041694, GWHGASIY041704, GWHGASIY041705, GWHGASIY041706, GWHGASIY041711, GWHGASIY041715, GWHGASIY041716, GWHGASIY041718, GWHGASIY041719, GWHGASIY041797,
GWHGASIY041798, GWHGASIY041801, GWHGASIY041829, GWHGASIY041849, GWHGASIY041856, GWHGASIY041857, GWHGASIY041858, GWHGASIY041859, GWHGASIY041861, GWHGASIY041862, GWHGASIY041864, GWHGASIY041865, GWHGASIY041872, GWHGASIY041874, GWHGASIY041875, GWHGASIY041951, GWHGASIY041954, GWHGASIY041961, GWHGASIY041974, GWHGASIY041976, GWHGASIY041977, GWHGASIY041978, GWHGASIY041984, GWHGASIY041985, GWHGASIY041989,
GWHGASIY041990, GWHGASIY041992, GWHGASIY041993, GWHGASIY042002, GWHGASIY042049, GWHGASIY042055, GWHGASIY042057, GWHGASIY042058, GWHGASIY042060, GWHGASIY042061, GWHGASIY042063, GWHGASIY042066, GWHGASIY042070, GWHGASIY042084, GWHGASIY042088, GWHGASIY042094, GWHGASIY042098, GWHGASIY042101, GWHGASIY042102, GWHGASIY042103, GWHGASIY042106, GWHGASIY042109, GWHGASIY042123, GWHGASIY042153, GWHGASIY042158,
GWHGASIY042159, GWHGASIY042170, GWHGASIY042311, GWHGASIY042368, GWHGASIY042426, GWHGASIY042428, GWHGASIY042429, GWHGASIY042430, GWHGASIY042544, GWHGASIY042575, GWHGASIY042589, GWHGASIY042611, GWHGASIY042683, GWHGASIY042701, GWHGASIY042728, GWHGASIY042753, GWHGASIY042755, GWHGASIY042756, GWHGASIY042771, GWHGASIY042776, GWHGASIY042818, GWHGASIY042875, GWHGASIY042876, GWHGASIY042937, GWHGASIY042998,
GWHGASIY043053, GWHGASIY043074, GWHGASIY043084, GWHGASIY043085, GWHGASIY043186, GWHGASIY043190, GWHGASIY043201, GWHGASIY043298, GWHGASIY043392, GWHGASIY043424, GWHGASIY043432, GWHGASIY043486, GWHGASIY043566, GWHGASIY043594, GWHGASIY043607, GWHGASIY043647, GWHGASIY043692, GWHGASIY043704, GWHGASIY043731, GWHGASIY043789, GWHGASIY043818, GWHGASIY043852, GWHGASIY043853, GWHGASIY043855, GWHGASIY043879

EC_2 transferases (1277):
GWHGASIY000006 GWHGASIY000007 GWHGASIY000056 GWHGASIY000058 GWHGASIY000060 GWHGASIY000067 GWHGASIY000068 GWHGASIY000078 GWHGASIY000080 GWHGASIY000101 GWHGASIY000156 GWHGASIY000158 GWHGASIY000216 GWHGASIY000230 GWHGASIY000231 GWHGASIY000235 GWHGASIY000249 GWHGASIY000257 GWHGASIY000261 GWHGASIY000262 GWHGASIY000263 GWHGASIY000504 GWHGASIY000551 GWHGASIY000574 GWHGASIY000608
GWHGASIY000609 GWHGASIY000680 GWHGASIY000795 GWHGASIY000796 GWHGASIY000797 GWHGASIY000798 GWHGASIY000799 GWHGASIY000810 GWHGASIY000812 GWHGASIY000814 GWHGASIY000821 GWHGASIY000857 GWHGASIY000863 GWHGASIY000941 GWHGASIY000993 GWHGASIY001087 GWHGASIY001088 GWHGASIY001089 GWHGASIY001091 GWHGASIY001158 GWHGASIY001179 GWHGASIY001198 GWHGASIY001200 GWHGASIY001201 GWHGASIY001204
GWHGASIY001285 GWHGASIY001286 GWHGASIY001287 GWHGASIY001288 GWHGASIY001289 GWHGASIY001308 GWHGASIY001315 GWHGASIY001439 GWHGASIY001463 GWHGASIY001506 GWHGASIY001521 GWHGASIY001522 GWHGASIY001525 GWHGASIY001526 GWHGASIY001535 GWHGASIY001540 GWHGASIY001772 GWHGASIY001775 GWHGASIY001885 GWHGASIY001948 GWHGASIY002068 GWHGASIY002069 GWHGASIY002123 GWHGASIY002154 GWHGASIY002155
GWHGASIY002248 GWHGASIY002437 GWHGASIY002520 GWHGASIY002547 GWHGASIY002549 GWHGASIY002586 GWHGASIY002633 GWHGASIY002924 GWHGASIY002974 GWHGASIY003167 GWHGASIY003172 GWHGASIY003189 GWHGASIY003221 GWHGASIY003225 GWHGASIY003227 GWHGASIY003444 GWHGASIY003484 GWHGASIY003551 GWHGASIY003649 GWHGASIY003719 GWHGASIY003917 GWHGASIY003933 GWHGASIY004045 GWHGASIY004106 GWHGASIY004161
GWHGASIY004162 GWHGASIY004291 GWHGASIY004356 GWHGASIY004358 GWHGASIY004379 GWHGASIY004390 GWHGASIY004483 GWHGASIY004555 GWHGASIY004575 GWHGASIY004597 GWHGASIY004638 GWHGASIY004750 GWHGASIY004752 GWHGASIY004753 GWHGASIY004755 GWHGASIY004756 GWHGASIY004757 GWHGASIY004763 GWHGASIY004764 GWHGASIY004765 GWHGASIY004774 GWHGASIY004780 GWHGASIY004782 GWHGASIY004783 GWHGASIY004784
GWHGASIY004785 GWHGASIY004786 GWHGASIY004787 GWHGASIY004935 GWHGASIY004937 GWHGASIY005051 GWHGASIY005060 GWHGASIY005062 GWHGASIY005101 GWHGASIY005143 GWHGASIY005144 GWHGASIY005216 GWHGASIY005247 GWHGASIY005333 GWHGASIY005425 GWHGASIY005531 GWHGASIY005532 GWHGASIY005547 GWHGASIY005684 GWHGASIY005694 GWHGASIY005695 GWHGASIY005848 GWHGASIY005859 GWHGASIY005860 GWHGASIY005861
GWHGASIY005898 GWHGASIY005899 GWHGASIY005987 GWHGASIY005989 GWHGASIY006009 GWHGASIY006010 GWHGASIY006015 GWHGASIY006016 GWHGASIY006033 GWHGASIY006035 GWHGASIY006095 GWHGASIY006175 GWHGASIY006179 GWHGASIY006180 GWHGASIY006190 GWHGASIY006224 GWHGASIY006227 GWHGASIY006229 GWHGASIY006230 GWHGASIY006231 GWHGASIY006240 GWHGASIY006494 GWHGASIY006496 GWHGASIY006573 GWHGASIY006574
GWHGASIY006575 GWHGASIY006694 GWHGASIY006746 GWHGASIY006777 GWHGASIY006861 GWHGASIY006887 GWHGASIY006891 GWHGASIY006909 GWHGASIY006971 GWHGASIY006974 GWHGASIY007092 GWHGASIY007137 GWHGASIY007163 GWHGASIY007218 GWHGASIY007274 GWHGASIY007336 GWHGASIY007339 GWHGASIY007388 GWHGASIY007391 GWHGASIY007455 GWHGASIY007643 GWHGASIY007685 GWHGASIY007716 GWHGASIY007752 GWHGASIY007763
GWHGASIY007770 GWHGASIY007918 GWHGASIY007932 GWHGASIY008220 GWHGASIY008357 GWHGASIY008469 GWHGASIY008552 GWHGASIY008553 GWHGASIY008621 GWHGASIY008730 GWHGASIY008741 GWHGASIY008761 GWHGASIY008921 GWHGASIY009104 GWHGASIY009107 GWHGASIY009194 GWHGASIY009221 GWHGASIY009237 GWHGASIY009443 GWHGASIY009483 GWHGASIY009484 GWHGASIY009494 GWHGASIY009532 GWHGASIY009605 GWHGASIY009651
GWHGASIY009720 GWHGASIY009727 GWHGASIY009740 GWHGASIY009745 GWHGASIY009769 GWHGASIY009780 GWHGASIY009794 GWHGASIY009877 GWHGASIY010007 GWHGASIY010010 GWHGASIY010013 GWHGASIY010035 GWHGASIY010045 GWHGASIY010069 GWHGASIY010070 GWHGASIY010150 GWHGASIY010151 GWHGASIY010164 GWHGASIY010240 GWHGASIY010241 GWHGASIY010319 GWHGASIY010530 GWHGASIY010532 GWHGASIY010594 GWHGASIY010598
GWHGASIY010599 GWHGASIY010600 GWHGASIY010601 GWHGASIY010649 GWHGASIY010676 GWHGASIY010747 GWHGASIY010842 GWHGASIY010853 GWHGASIY010859 GWHGASIY010893 GWHGASIY010911 GWHGASIY010918 GWHGASIY010920 GWHGASIY011100 GWHGASIY011151 GWHGASIY011174 GWHGASIY011188 GWHGASIY011198 GWHGASIY011200 GWHGASIY011203 GWHGASIY011217 GWHGASIY011262 GWHGASIY011294 GWHGASIY011295 GWHGASIY011296
GWHGASIY011298 GWHGASIY011345 GWHGASIY011395 GWHGASIY011399 GWHGASIY011401 GWHGASIY011417 GWHGASIY011432 GWHGASIY011547 GWHGASIY011581 GWHGASIY011582 GWHGASIY011586 GWHGASIY011621 GWHGASIY011660 GWHGASIY011661 GWHGASIY011670 GWHGASIY011671 GWHGASIY011673 GWHGASIY011674 GWHGASIY011675 GWHGASIY011680 GWHGASIY011757 GWHGASIY011758 GWHGASIY011801 GWHGASIY011812 GWHGASIY011813
GWHGASIY011818 GWHGASIY011860 GWHGASIY011875 GWHGASIY011898 GWHGASIY011900 GWHGASIY011951 GWHGASIY012050 GWHGASIY012063 GWHGASIY012103 GWHGASIY012136 GWHGASIY012159 GWHGASIY012230 GWHGASIY012231 GWHGASIY012237 GWHGASIY012276 GWHGASIY012280 GWHGASIY012339 GWHGASIY012366 GWHGASIY012370 GWHGASIY012372 GWHGASIY012375 GWHGASIY012379 GWHGASIY012381 GWHGASIY012445 GWHGASIY012457
GWHGASIY012458 GWHGASIY012483 GWHGASIY012488 GWHGASIY012491 GWHGASIY012492 GWHGASIY012493 GWHGASIY012494 GWHGASIY012495 GWHGASIY012496 GWHGASIY012497 GWHGASIY012498 GWHGASIY012506 GWHGASIY012525 GWHGASIY012644 GWHGASIY012677 GWHGASIY012697 GWHGASIY012709 GWHGASIY012733 GWHGASIY012738 GWHGASIY012742 GWHGASIY012744 GWHGASIY012772 GWHGASIY012808 GWHGASIY012812 GWHGASIY012857
GWHGASIY012939 GWHGASIY012944 GWHGASIY012945 GWHGASIY012946 GWHGASIY012948 GWHGASIY012952 GWHGASIY012965 GWHGASIY012972 GWHGASIY012973 GWHGASIY012974 GWHGASIY013008 GWHGASIY013010 GWHGASIY013011 GWHGASIY013063 GWHGASIY013077 GWHGASIY013078 GWHGASIY013079 GWHGASIY013089 GWHGASIY013090 GWHGASIY013103 GWHGASIY013227 GWHGASIY013228 GWHGASIY013240 GWHGASIY013245 GWHGASIY013286

MapMan bin: Enzyme classification
Identifier: 50
Child terms with annotated genes: Enzyme classification > EC_1 oxidoreductases (1000); Enzyme classification > EC_2 transferases (1277); Enzyme classification > EC_3 hydrolases (416); Enzyme classification > EC_4 lyases (52); Enzyme classification > EC_5 isomerases (15); Enzyme classification > EC_6 ligases (9)
